MapMan bin: Photosynthesis > calvin cycle > fructose 1,6-bisphosphate aldolase
Species: Triticum aestivum
Database: MapMan bin assignment (PLAZA 5.0)
Identifier: 1.2.5
Parent bin: Photosynthesis > calvin cycle

Genes assigned to this bin (9):
LOC100415821, LOC123059824, LOC123076846, LOC123086572, LOC123091418, LOC123102769, LOC123111000, LOC123120002, LOC542930
